A KEGG organism pathway
Organism: Streptococcus suis D12 (serotype 9) (Prokaryotes > Bacteria > Bacilli > Streptococcus)
The steps and any description are KEGG's general ones. This genome's genes are matched to them by orthology.

Genes:
- SSUD12_1851: UDP-N-acetylmuramyl pentapeptide phosphotransferase/UDP-N-acetylglucosamine-1-phosphate transferase [K02851; EC 2.7.8.33, 2.7.8.35]
- cysE (SSUD12_1898): serine acetyltransferase [K00640; EC 2.3.1.30]

Name of this pathway: Exopolysaccharide biosynthesis - Streptococcus suis D12 (serotype 9)
KEGG pathway ssk00543
Class: Metabolism > Glycan biosynthesis and metabolism

Extracellular polysaccharides or exopolysaccharides (EPS) are diverse macromolecules synthesized by microorganisms and secreted into the surrounding environment. Major parts of biofilms for bacterial communities are formed by exopolysaccharides, such as colonic acid, alginate, Psl polysaccharide, poly-N-acetyl-glucosamine and vibrio polysaccharide. Other examples of EPSs include amylovoran and stewartan in plant-pathogenic bacteria, as well as industrially used xanthan.
